Isopentenyl diphosphate biosynthesis via mevalonate pathway in Haloferax denitrificans ATCC 35960

Class: Isoprenoid biosynthesis. Proteins placed by automatic annotation (unreviewed entries).

Sub-pathway: isopentenyl diphosphate from (R)-mevalonate
Step 1 of 3: mevalonate kinase (EC 2.7.1.36). Genes: mvk (C438_10868, M0JAS1)
  (R)-mevalonate + ATP = (R)-5-phosphomevalonate + ADP + H(+) [RHEA:17065]
